Peptidoglycan biosynthesis in Tomitella fengzijianii

Class: Cell wall biogenesis. Proteins placed by automatic annotation (unreviewed entries).

Member: D-alanine--D-alanine ligase (EC 6.3.2.4). Genes: vanA (FO059_01075, A0A516X0Q4), ddl (FO059_10850, A0A516X3T7)
  2 D-alanine + ATP = D-alanyl-D-alanine + ADP + phosphate + H(+) [RHEA:11224]
Member: UDP-N-acetylmuramate dehydrogenase (EC 1.3.1.98). Genes: murB (FO059_14325, A0A516X5A4)
  UDP-N-acetyl-alpha-D-muramate + NADP(+) = UDP-N-acetyl-3-O-(1-carboxyvinyl)-alpha-D-glucosamine + NADPH + H(+) [RHEA:12248]
Member: glutamate racemase (EC 5.1.1.3). Genes: murI (FO059_13365, A0A516X9J2)
  L-glutamate = D-glutamate [RHEA:12813]
Member: UDP-N-acetylmuramoyl-L-alanine--D-glutamate ligase (EC 6.3.2.9). Genes: murD (FO059_11785, A0A516X8B3)
  UDP-N-acetyl-alpha-D-muramoyl-L-alanine + D-glutamate + ATP = UDP-N-acetyl-alpha-D-muramoyl-L-alanyl-D-glutamate + ADP + phosphate + H(+) [RHEA:16429]
Member: UDP-N-acetylglucosamine 1-carboxyvinyltransferase (EC 2.5.1.7). Genes: murA (FO059_08125, A0A516X3S4)
  phosphoenolpyruvate + UDP-N-acetyl-alpha-D-glucosamine = UDP-N-acetyl-3-O-(1-carboxyvinyl)-alpha-D-glucosamine + phosphate [RHEA:18681]
Member: UDP-N-acetylmuramate--L-alanine ligase (EC 6.3.2.8). Genes: murC (FO059_11770, A0A516X464)
  UDP-N-acetyl-alpha-D-muramate + L-alanine + ATP = UDP-N-acetyl-alpha-D-muramoyl-L-alanine + ADP + phosphate + H(+) [RHEA:23372]
Member: UDP-N-acetylmuramoyl-L-alanyl-D-glutamate--2,6-diaminopimelate ligase (EC 6.3.2.13). Genes: murE (FO059_11800, A0A516X486)
  UDP-N-acetyl-alpha-D-muramoyl-L-alanyl-D-glutamate + meso-2,6-diaminopimelate + ATP = UDP-N-acetyl-alpha-D-muramoyl-L-alanyl-gamma-D-glutamyl-meso-2,6-diaminopimelate + ADP + phosphate + H(+) [RHEA:23676]
Member: peptidoglycan glycosyltransferase (EC 2.4.99.28). Genes: ftsW (FO059_11780, A0A516X8A4)
  [GlcNAc-(1->4)-Mur2Ac(oyl-L-Ala-gamma-D-Glu-L-Lys-D-Ala-D-Ala)](n)-di-trans,octa-cis-undecaprenyl diphosphate + beta-D-GlcNAc-(1->4)-Mur2Ac(oyl-L-Ala-gamma-D-Glu-L-Lys-D-Ala-D-Ala)-di-trans,octa-cis-undecaprenyl diphosphate = [GlcNAc-(1->4)-Mur2Ac(oyl-L-Ala-gamma-D-Glu-L-Lys-D-Ala-D-Ala)](n+1)-di-trans,octa-cis-undecaprenyl diphosphate + di-trans,octa-cis-undecaprenyl diphosphate + H(+) [RHEA:23708]
Member: UDP-N-acetylmuramoyl-tripeptide--D-alanyl-D-alanine ligase (EC 6.3.2.10). Genes: murF (FO059_11795, A0A516X463)
  D-alanyl-D-alanine + UDP-N-acetyl-alpha-D-muramoyl-L-alanyl-gamma-D-glutamyl-meso-2,6-diaminopimelate + ATP = UDP-N-acetyl-alpha-D-muramoyl-L-alanyl-gamma-D-glutamyl-meso-2,6-diaminopimeloyl-D-alanyl-D-alanine + ADP + phosphate + H(+) [RHEA:28374]
Member: phospho-N-acetylmuramoyl-pentapeptide-transferase (EC 2.7.8.13). Genes: mraY (FO059_11790, A0A516X471)
  UDP-N-acetyl-alpha-D-muramoyl-L-alanyl-gamma-D-glutamyl-meso-2,6-diaminopimeloyl-D-alanyl-D-alanine + di-trans,octa-cis-undecaprenyl phosphate = di-trans,octa-cis-undecaprenyl diphospho-N-acetyl-alpha-D-muramoyl-L-alanyl-D-glutamyl-meso-2,6-diaminopimeloyl-D-alanyl-D-alanine + UMP [RHEA:28386]
Member: undecaprenyldiphospho-muramoylpentapeptide beta-N-acetylglucosaminyltransferase (EC 2.4.1.227). Genes: murG (FO059_11775, A0A516X475)
  di-trans,octa-cis-undecaprenyl diphospho-N-acetyl-alpha-D-muramoyl-L-alanyl-D-glutamyl-meso-2,6-diaminopimeloyl-D-alanyl-D-alanine + UDP-N-acetyl-alpha-D-glucosamine = di-trans,octa-cis-undecaprenyl diphospho-[N-acetyl-alpha-D-glucosaminyl-(1->4)]-N-acetyl-alpha-D-muramoyl-L-alanyl-D-glutamyl-meso-2,6-diaminopimeloyl-D-alanyl-D-alanine + UDP + H(+) [RHEA:31227]
Member: lipid II isoglutaminyl synthase (glutamine-hydrolyzing) (EC 6.3.5.13); glutaminase (EC 3.5.1.2). Genes: gatD (FO059_02520, A0A516X034)
  beta-D-GlcNAc-(1->4)-Mur2Ac(oyl-L-Ala-gamma-D-Glu-L-Lys-D-Ala-D-Ala)-di-trans,octa-cis-undecaprenyl diphosphate + L-glutamine + ATP + H2O = beta-D-GlcNAc-(1->4)-Mur2Ac(oyl-L-Ala-D-isoglutaminyl-L-Lys-D-Ala-D-Ala)-di-trans,octa-cis-undecaprenyl diphosphate + L-glutamate + ADP + phosphate + H(+) [RHEA:57928]
  L-glutamine + H2O = L-glutamate + NH4(+) [RHEA:15889]
Member: lipid II isoglutaminyl synthase (glutamine-hydrolyzing) (EC 6.3.5.13). Genes: murT (FO059_02525, A0A516WZZ2)
  beta-D-GlcNAc-(1->4)-Mur2Ac(oyl-L-Ala-gamma-D-Glu-L-Lys-D-Ala-D-Ala)-di-trans,octa-cis-undecaprenyl diphosphate + L-glutamine + ATP + H2O = beta-D-GlcNAc-(1->4)-Mur2Ac(oyl-L-Ala-D-isoglutaminyl-L-Lys-D-Ala-D-Ala)-di-trans,octa-cis-undecaprenyl diphosphate + L-glutamate + ADP + phosphate + H(+) [RHEA:57928]
  beta-D-GlcNAc-(1->4)-Mur2Ac(oyl-L-Ala-gamma-D-Glu-L-Lys-D-Ala-D-Ala)-di-trans,octa-cis-undecaprenyl diphosphate + ATP = beta-D-GlcNAc-(1->4)-Mur2Ac(oyl-L-Ala-gamma-D-O-P-Glu-L-Lys-D-Ala-D-Ala)-di-trans,octa-cis-undecaprenyl diphosphate + ADP [RHEA:59488]
  beta-D-GlcNAc-(1->4)-Mur2Ac(oyl-L-Ala-gamma-D-O-P-Glu-L-Lys-D-Ala-D-Ala)-di-trans,octa-cis-undecaprenyl diphosphate + NH4(+) = beta-D-GlcNAc-(1->4)-Mur2Ac(oyl-L-Ala-D-isoglutaminyl-L-Lys-D-Ala-D-Ala)-di-trans,octa-cis-undecaprenyl diphosphate + phosphate + H(+) [RHEA:57932]
Other members. Genes: FO059_02420 (A0A516WZX2), FO059_13180 (A0A516X8E6), FO059_15960 (A0A516X8T5)
